Organism: Fusarium oxysporum f. sp. raphani 54005. Proteins placed by automatic annotation (unreviewed entries).

Other members. Genes: FOQG_17400 (X0BHF5), FOQG_13476 (X0BK83), FOQG_06398 (X0CBF3), FOQG_11985 (X0CMR3)

Pathway: xylan degradation (glycan degradation) in Fusarium oxysporum f. sp. raphani 54005.
